Organism: Mycoplasma mycoides sub capri GM12, genome GCF_000023685.1 (Mycoplasmota); 23 of 67 orthologous groups of one pathway present.

- DusA, tRNA-dihydrouridine synthase (COG0042; EC 1.3.1.91): MMCAP2_RS00335 (WP_020862468.1, 324 aa)
- TsaB, tRNA A37 threonylcarbamoyladenosine modification protein TsaB (COG1214): MMCAP2_RS01345 (WP_020862623.1, 187 aa)
- TsaC, tRNA A37 threonylcarbamoyladenosine synthetase subunit TsaC/SUA5/YrdC (COG0009; EC 2.7.7.87): MMCAP2_RS00735 (WP_020862535.1, 166 aa)
- TsaD, tRNA A37 threonylcarbamoyltransferase TsaD (COG0533; EC 2.3.1.234): MMCAP2_RS00415 (WP_020862478.1, 318 aa)
- TsaE, tRNA A37 threonylcarbamoyladenosine biosynthesis protein TsaE (COG0802): MMCAP2_RS01340 (WP_020862622.1, 138 aa)
- TrmB, tRNA G46 N7-methylase TrmB (COG0220; EC 2.1.1.33): MMCAP2_RS00795 (WP_020862542.1, 221 aa)
- TrmD, tRNA G37 N-methylase TrmD (COG0336; EC 2.1.1.228): MMCAP2_RS01805 (WP_020862697.1, 240 aa)
- MnmA, tRNA U34 2-thiouridine synthase MnmA/TrmU, contains the PP-loop ATPase domain (COG0482; EC 2.8.1.13): MMCAP2_RS01920 (WP_020862716.1, 375 aa)
- MnmE, tRNA U34 5-carboxymethylaminomethyl modifying GTPase MnmE/TrmE (COG0486): MMCAP2_RS00425 (WP_020862479.1, 452 aa)
- MnmG, tRNA U34 5-carboxymethylaminomethyl modifying enzyme MnmG/GidA (COG0445): MMCAP2_RS04380 (WP_020863061.1, 629 aa)
- SpoU, tRNA G18 (ribose-2'-O)-methylase SpoU (COG0566; EC 2.1.1.34): MMCAP2_RS02225 (WP_020862761.1, 255 aa), MMCAP2_RS04145 (WP_020863021.1, 244 aa)
- TadA, tRNA(Arg) A34 adenosine deaminase TadA (COG0590; EC 3.5.4.33): MMCAP2_RS00265 (WP_020862455.1, 147 aa)
- RluF, tRNA(Tyr)-35 pseudouridylate synthase RluF (COG1187): MMCAP2_RS01635 (WP_020862669.1, 252 aa)
- TilS, tRNA(Ile)-lysidine synthase TilS/MesJ or tRNA-C32 2-thiocytidine synthase TtcA (COG0037; EC 6.3.4.19;EC 2.8.1.-): MMCAP2_RS00230 (WP_020862449.1, 401 aa)
- Trm4, tRNA-C34 or C48 C5-methylase Trm4/Trm9 (COG0144; EC:2.1.1.229;EC 2.1.1.-): MMCAP2_RS01025 (WP_020862575.1, 419 aa)
- TrmFO, Folate-dependent tRNA-U54 methylase TrmFO/GidA (COG1206; EC 2.1.1.74): MMCAP2_RS01555 (WP_020862656.1, 424 aa), MMCAP2_RS02155 (WP_020862747.1, 438 aa)
- Dcm, tRNA-C38 C5-methylase DNMT2/TRDMT1 (COG0270; EC 2.1.1.204): MMCAP2_RS03660 (WP_020862952.1, 834 aa)
- TapT, tRNA-U47 aminocarboxypropyltransferase TapT (COG1187; EC:2.5.1.25): MMCAP2_RS01635 (WP_020862669.1, 252 aa)
- TrmK, tRNA-A22 N1-methylase (COG2384; EC 2.1.1.217): MMCAP2_RS02025 (WP_020862730.1, 225 aa)
- TrmL, tRNA(Leu) C34 or U34 (ribose-2'-O)-methylase TrmL, contains SPOUT domain (COG0219; EC 2.1.1.207): MMCAP2_RS02715 (WP_017698376.1, 181 aa)
- TrmN6, tRNA1(Val) A37 N6-methylase TrmN6 (COG4123; EC 2.1.1.223): MMCAP2_RS00240 (WP_020862450.1, 240 aa)
- TruA, tRNA-U38,U39,U40 pseudouridine synthase TruA (COG0101; EC 5.4.99.12): MMCAP2_RS03165 (WP_020862896.1, 251 aa)
- TruB, tRNA-U55 pseudouridine synthase TruB (COG0130; EC 5.4.99.25): MMCAP2_RS01440 (WP_020862638.1, 292 aa)
Not found in this genome: MiaA (COG0324), MiaB (COG0621), MiaE (COG4445), TcdA (COG1179), Bud32 (COG3642), Pcc1 (COG2892), Trm11 (COG1041), MnmC (COG4121), PcnB (COG0617), QueA (COG0809), QueC (COG0603), QueD (COG0720), QueE (COG0602), QueFC (COG0780), QueG (COG1600), CCA1 (COG1746), Cgi121 (COG1617), Gcd14 (COG2519), Pus10 (COG1258), SEN2 (COG1676), SelU (COG2603), Tan1 (COG1818), Tgt (COG0343), Thg1 (COG4021), TiaS (COG1571), TmcA (COG1444), TmcAL (COG1323), Trl1 (COG5324), Trm5 (COG2520), Trm7 (COG0293), TrmA (COG2265), TrmJ (COG0565), CmoB (COG0500), CmoM (COG2227), TrmO (COG1720), TrmR (COG4122), TrmY (COG1901), Trm1 (COG1867), Trm10 (COG2419), Trm14 (COG0116), TruD (COG0585), Tyw1 (COG0731), Tyw3 (COG1590),  (COG2117)

Pathway or system: tRNA modification.
